7,8-dihydroneopterin triphosphate biosynthesis in Glycine max

Class: Cofactor biosynthesis. Proteins placed by automatic annotation (unreviewed entries).

Sub-pathway: 7,8-dihydroneopterin triphosphate from GTP
Step 1 of 1: GTP cyclohydrolase I (EC 3.5.4.16). Genes: LOC100792313 (I1JM61), LOC100816351 (I1KZ27), LOC100792675 (K7KDU1), LOC100780537 (K7MG23), LOC100783814 (K7MSK2)
  GTP + H2O = 7,8-dihydroneopterin 3'-triphosphate + formate + H(+) [RHEA:17473]

Not placed at a step:
Other members. Genes: C6TGN4
